# LOC101510788 targets

Organism: Cicer arietinum
Source: PlantRegMap
Method: promoter scan with the factor's binding motif, no further support

Genes with the motif in their promoter (306):
atpB, LOC101488328, LOC101488358, LOC101488440, LOC101488493, LOC101488836, LOC101488929, LOC101488930, LOC101489214, LOC101489262, LOC101489624, LOC101489958, LOC101490265, LOC101490290, LOC101490326, LOC101490391, LOC101490427, LOC101490456, LOC101490502, LOC101490688, LOC101490693, LOC101490790, LOC101490792, LOC101491096, LOC101491103,
LOC101491170, LOC101491208, LOC101491245, LOC101491311, LOC101491323, LOC101491501, LOC101491647, LOC101491670, LOC101491862, LOC101492046, LOC101492059, LOC101492162, LOC101492330, LOC101492413, LOC101492431, LOC101492623, LOC101492745, LOC101492762, LOC101492786, LOC101492794, LOC101492823, LOC101492878, LOC101493034, LOC101493103, LOC101493334,
LOC101493495, LOC101493519, LOC101493565, LOC101493572, LOC101493600, LOC101493829, LOC101493917, LOC101493996, LOC101494034, LOC101494236, LOC101494326, LOC101494630, LOC101494632, LOC101494640, LOC101494927, LOC101494948, LOC101495104, LOC101495165, LOC101495167, LOC101495202, LOC101495240, LOC101495546, LOC101495995, LOC101496068, LOC101496137,
LOC101496152, LOC101496175, LOC101496392, LOC101496431, LOC101496570, LOC101496580, LOC101496597, LOC101496766, LOC101496813, LOC101497145, LOC101497182, LOC101497185, LOC101497192, LOC101497210, LOC101497239, LOC101497341, LOC101497413, LOC101497742, LOC101497789, LOC101497806, LOC101497892, LOC101498015, LOC101498040, LOC101498241, LOC101498258,
LOC101498383, LOC101498471, LOC101498519, LOC101498539, LOC101498591, LOC101498734, LOC101498822, LOC101498852, LOC101498882, LOC101498916, LOC101498923, LOC101499047, LOC101499248, LOC101499272, LOC101499365, LOC101499396, LOC101499552, LOC101499696, LOC101499765, LOC101499805, LOC101499970, LOC101500382, LOC101500441, LOC101500506, LOC101500542,
LOC101500550, LOC101500675, LOC101500795, LOC101500947, LOC101500961, LOC101501108, LOC101501176, LOC101501279, LOC101501396, LOC101501487, LOC101501675, LOC101501701, LOC101501793, LOC101502010, LOC101502160, LOC101502175, LOC101502198, LOC101502206, LOC101502220, LOC101502322, LOC101502739, LOC101502963, LOC101502993, LOC101503004, LOC101503022,
LOC101503029, LOC101503114, LOC101503135, LOC101503263, LOC101503279, LOC101503754, LOC101503956, LOC101504026, LOC101504360, LOC101504561, LOC101504675, LOC101504687, LOC101504696, LOC101505056, LOC101505205, LOC101505303, LOC101505543, LOC101505629, LOC101505712, LOC101506258, LOC101506296, LOC101506328, LOC101506350, LOC101506422, LOC101506463,
LOC101506485, LOC101506586, LOC101506588, LOC101506660, LOC101506933, LOC101507083, LOC101507198, LOC101507235, LOC101507270, LOC101507451, LOC101507580, LOC101507644, LOC101507743, LOC101507773, LOC101507793, LOC101507812, LOC101507896, LOC101508049, LOC101508107, LOC101508130, LOC101508139, LOC101508269, LOC101508364, LOC101508444, LOC101509033,
LOC101509043, LOC101509290, LOC101509559, LOC101509584, LOC101509708, LOC101509716, LOC101509786, LOC101509940, LOC101509957, LOC101509978, LOC101510033, LOC101510085, LOC101510158, LOC101510187, LOC101510260, LOC101510491, LOC101510507, LOC101510528, LOC101510774, LOC101510844, LOC101510850, LOC101510992, LOC101511073, LOC101511166, LOC101511171,
LOC101511189, LOC101511221, LOC101511322, LOC101511349, LOC101511401, LOC101511447, LOC101511672, LOC101511697, LOC101511816, LOC101511844, LOC101512027, LOC101512421, LOC101512468, LOC101512678, LOC101512687, LOC101512737, LOC101512743, LOC101512934, LOC101512938, LOC101513004, LOC101513104, LOC101513139, LOC101513207, LOC101513303, LOC101513344,
LOC101513520, LOC101513585, LOC101513680, LOC101513858, LOC101514009, LOC101514245, LOC101514311, LOC101514582, LOC101514711, LOC101515483, LOC101515485, LOC101515491, LOC101515543, LOC101515568, LOC101515629, LOC101515683, LOC101515735, LOC105851071, LOC105851072, LOC105851234, LOC105851238, LOC105851239, LOC105851348, LOC105851353, LOC105851355,
LOC105851472, LOC105851718, LOC105851823, LOC105851852, LOC105851863, LOC105851977, LOC105852012, LOC105852052, LOC105852203, LOC105852268, LOC105852287, LOC105852338, LOC105852499, LOC105852583, LOC105852658, LOC105852741, LOC105852749, LOC105852774, LOC105852847, LOC105852864, LOC105852928, LOC105852937, LOC105852943, LOC105852944, psbZ,
rps2, TRNAG-CCC, TRNAN-GUU, TRNAY-GUA, trnS-UGA, UGT73AC1

Product: probable WRKY transcription factor 12
